Chlorocyclohexane and chlorobenzene degradation - Paenibacillus beijingensis
KEGG pathway pbj00361
Organism: Paenibacillus beijingensis (Prokaryotes > Bacteria > Bacilli > Paenibacillus)
The steps and any description are KEGG's general ones. This genome's genes are matched to them by orthology.
Class: Metabolism > Xenobiotics biodegradation and metabolism

## Reactions
1,3,4,6-Tetrachloro-1,4-cyclohexadiene => 2,4,5-Trichloro-2,5-cyclohexadiene-1-ol. 1,3,4,6-Tetrachloro-1,4-cyclohexadiene + H2O <=> 2,4,5-Trichloro-2,5-cyclohexadiene-1-ol + Hydrochloric acid (R05369, EC 3.8.1.5). Catalysed by haloalkane dehalogenase: VN24_05690, VN24_08605.
2,4,5-Trichloro-2,5-cyclohexadiene-1-ol => 2,5-Dichloro-2,5-cyclohexadiene-1,4-diol. 2,4,5-Trichloro-2,5-cyclohexadiene-1-ol + H2O <=> 2,5-Dichloro-2,5-cyclohexadiene-1,4-diol + Hydrochloric acid (R05370, EC 3.8.1.5). Catalysed by haloalkane dehalogenase: VN24_05690, VN24_08605.
beta-1,2,3,4,5,6-Hexachlorocyclohexane => beta-2,3,4,5,6-Pentachlorocyclohexanol. beta-1,2,3,4,5,6-Hexachlorocyclohexane + H2O <=> beta-2,3,4,5,6-Pentachlorocyclohexanol + Hydrochloric acid (R07669, EC 3.8.1.5). Catalysed by haloalkane dehalogenase: VN24_05690, VN24_08605.
beta-2,3,4,5,6-Pentachlorocyclohexanol => beta-2,3,5,6-Tetrachloro-1,4-cyclohexanediol. beta-2,3,4,5,6-Pentachlorocyclohexanol + H2O <=> beta-2,3,5,6-Tetrachloro-1,4-cyclohexanediol + Hydrochloric acid (R07670, EC 3.8.1.5). Catalysed by haloalkane dehalogenase: VN24_05690, VN24_08605.
